Organism: Homoserinimonas hongtaonis. Proteins placed by automatic annotation (unreviewed entries).

Sub-pathway: heme O from protoheme
Step 1 of 1: heme o synthase (EC 2.5.1.141). Genes: ctaB (DF220_01605, A0A2U1SYH3)
  heme b + (2E,6E)-farnesyl diphosphate + H2O = Fe(II)-heme o + diphosphate [RHEA:28070]

Pathway: heme O biosynthesis (porphyrin-containing compound metabolism) in Homoserinimonas hongtaonis.
